Tetrahydrofolate interconversion in Thalassolituus maritimus

Class: One-carbon metabolism. Proteins placed by automatic annotation (unreviewed entries).

Member: glycine hydroxymethyltransferase (EC 2.1.2.1). Genes: glyA (SAMN05421686_105231, A0A1N7MJ88)
  (6R)-5,10-methylene-5,6,7,8-tetrahydrofolate + glycine + H2O = (6S)-5,6,7,8-tetrahydrofolate + L-serine [RHEA:15481]
Member: methylenetetrahydrofolate reductase (NADH) (EC 1.5.1.54); methylenetetrahydrofolate reductase [NAD(P)H] (EC 1.5.1.20). Genes: SAMN05421686_10827 (A0A1N7NZR9)
  (6S)-5-methyl-5,6,7,8-tetrahydrofolate + NAD(+) = (6R)-5,10-methylene-5,6,7,8-tetrahydrofolate + NADH + H(+) [RHEA:19821]
Member: methenyltetrahydrofolate cyclohydrolase (EC 3.5.4.9); methylenetetrahydrofolate dehydrogenase (NADP(+)) (EC 1.5.1.5). Genes: folD (SAMN05421686_112108, A0A1N7Q185)
  (6R)-5,10-methenyltetrahydrofolate + H2O = (6R)-10-formyltetrahydrofolate + H(+) [RHEA:23700]
  (6R)-5,10-methylene-5,6,7,8-tetrahydrofolate + NADP(+) = (6R)-5,10-methenyltetrahydrofolate + NADPH [RHEA:22812]
